MMR (Mouse-GEM): Butanoate metabolism
Organism: Mus musculus
9 reactions and 20 genes.

- AKG + FADH2 → 2-hydroxyglutarate + FAD in the cytosol. HMR_0718 (EC 1.1.99.2), encoded by L2hgdh.
- AKG + H+ + NADH → 2-hydroxyglutarate + NAD+ in the cytosol. HMR_0719 (EC 1.1.1.95), encoded by Phgdh.
- acetoacetate + ATP + CoA → acetoacetyl-CoA + AMP + PPi in the cytosol. HMR_1436 (EC 6.2.1.16), encoded by Aacs.
- acetoacetyl-CoA + CoA ⇌ 2 acetyl-CoA in the cytosol. HMR_1434 (EC 2.3.1.9), encoded by Acat2.
- butyryl-CoA + FAD → crotonyl-CoA + FADH2 in the mitochondria. HMR_3163 (EC 1.3.99.3), encoded by Acad10 or Acad11 or Acad8 or Acad9 or Acadm or Acads or Acadsb.
- (R)-3-hydroxybutanoyl-CoA ⇌ crotonyl-CoA + H2O in the mitochondria. HMR_7709 (EC 4.2.1.55), encoded by Echdc2.
- (R)-3-hydroxybutanoate + NAD+ ⇌ acetoacetate + H+ + NADH in the mitochondria. HMR_4461 (EC 1.1.1.30), encoded by Bdh1 or Bdh2.
- acetoacetyl-CoA + acetyl-CoA + H2O → CoA + HMG-CoA in the peroxisome. HMR_4604 (EC 2.3.3.10), encoded by Hmgcs1 or Hmgcs2.
- 2-hydroxybutyrate + NAD+ ⇌ 2-oxobutyrate + H+ + NADH in the cytosol. HMR_5351 (EC 1.1.1.27), encoded by Htt or Ldhal6b or Ldhb or Ldhc.